# Lysine biosynthesis - Mycolicibacterium aichiense
KEGG pathway maic00300
Organism: Mycolicibacterium aichiense (Prokaryotes > Bacteria > Actinomycetota > Mycolicibacterium)
The steps and any description are KEGG's general ones. This genome's genes are matched to them by orthology.
Class: Metabolism > Amino acid metabolism

## Lysine biosynthesis, succinyl-DAP pathway, aspartate => lysine (module M00016, complete in this genome)
1. L-Aspartate => 4-Phospho-L-aspartate. ATP + L-Aspartate <=> ADP + 4-Phospho-L-aspartate (R00480, EC 2.7.2.4). Catalysed by aspartate kinase: ask (MAIC_03480).
2. 4-Phospho-L-aspartate => L-Aspartate 4-semialdehyde. L-Aspartate 4-semialdehyde + Orthophosphate + NADP+ <=> 4-Phospho-L-aspartate + NADPH + H+ (R02291, EC 1.2.1.11). Catalysed by aspartate-semialdehyde dehydrogenase: asd (MAIC_03490).
3. L-Aspartate 4-semialdehyde => (2S,4S)-4-Hydroxy-2,3,4,5-tetrahydrodipicolinate. L-Aspartate 4-semialdehyde + Pyruvate <=> (2S,4S)-4-Hydroxy-2,3,4,5-tetrahydrodipicolinate + H2O (R10147, EC 4.3.3.7). Catalysed by 4-hydroxy-tetrahydrodipicolinate synthase: dapA (MAIC_20130).
4. (2S,4S)-4-Hydroxy-2,3,4,5-tetrahydrodipicolinate => 2,3,4,5-Tetrahydrodipicolinate. 2,3,4,5-Tetrahydrodipicolinate + NAD+ + H2O <=> (2S,4S)-4-Hydroxy-2,3,4,5-tetrahydrodipicolinate + NADH + H+ (R04198, EC 1.17.1.8). Catalysed by 4-hydroxy-tetrahydrodipicolinate reductase: dapB_2 (MAIC_19900), dapB_3 (MAIC_30580). Alternatively: 2,3,4,5-Tetrahydrodipicolinate + NADP+ + H2O <=> (2S,4S)-4-Hydroxy-2,3,4,5-tetrahydrodipicolinate + NADPH + H+ (R04199, EC 1.17.1.8). Catalysed by 4-hydroxy-tetrahydrodipicolinate reductase: dapB_2, dapB_3.
5. 2,3,4,5-Tetrahydrodipicolinate => N-Succinyl-2-L-amino-6-oxoheptanedioate. Succinyl-CoA + 2,3,4,5-Tetrahydrodipicolinate + H2O <=> CoA + N-Succinyl-2-L-amino-6-oxoheptanedioate (R04365, EC 2.3.1.117). Catalysed by 2,3,4,5-tetrahydropyridine-2,6-dicarboxylate N-succinyltransferase: dapD (MAIC_41860).
6. N-Succinyl-2-L-amino-6-oxoheptanedioate <=> N-Succinyl-LL-2,6-diaminoheptanedioate. N-Succinyl-LL-2,6-diaminoheptanedioate + 2-Oxoglutarate <=> N-Succinyl-2-L-amino-6-oxoheptanedioate + L-Glutamate (R04475, EC 2.6.1.17). Catalysed by acetylornithine/N-succinyldiaminopimelate aminotransferase: argD_2 (MAIC_31380); N-succinyldiaminopimelate aminotransferase: MAIC_08080.
7. N-Succinyl-LL-2,6-diaminoheptanedioate => LL-2,6-Diaminoheptanedioate. N-Succinyl-LL-2,6-diaminoheptanedioate + H2O <=> Succinate + LL-2,6-Diaminoheptanedioate (R02734, EC 3.5.1.18). Catalysed by succinyl-diaminopimelate desuccinylase: MAIC_23720, dapE (MAIC_41850).
8. LL-2,6-Diaminoheptanedioate <=> meso-2,6-Diaminoheptanedioate (R02735, EC 5.1.1.7). Catalysed by diaminopimelate epimerase: dapF (MAIC_20500).
9. meso-2,6-Diaminoheptanedioate => L-Lysine. meso-2,6-Diaminoheptanedioate <=> L-Lysine + CO2 (R00451, EC 4.1.1.20). Catalysed by diaminopimelate decarboxylase: lysA_1 (MAIC_23770), lysA_2 (MAIC_39520).

## Further reactions
meso-2,6-Diaminoheptanedioate => UDP-N-acetylmuramoyl-L-alanyl-gamma-D-glutamyl-meso-2,6-diaminopimelate. ATP + UDP-N-acetylmuramoyl-L-alanyl-D-glutamate + meso-2,6-Diaminoheptanedioate <=> ADP + Orthophosphate + UDP-N-acetylmuramoyl-L-alanyl-gamma-D-glutamyl-meso-2,6-diaminopimelate (R02788, EC 6.3.2.13). Catalysed by UDP-N-acetylmuramoyl-L-alanyl-D-glutamate--2,6-diaminopimelate ligase: murE (MAIC_33060).
UDP-N-acetylmuramoyl-L-alanyl-gamma-D-glutamyl-meso-2,6-diaminopimelate => UDP-N-acetylmuramoyl-L-alanyl-D-glutamyl-6-carboxy-L-lysyl-D-alanyl-D-alanine. ATP + UDP-N-acetylmuramoyl-L-alanyl-gamma-D-glutamyl-meso-2,6-diaminopimelate + D-Alanyl-D-alanine <=> ADP + Orthophosphate + UDP-N-acetylmuramoyl-L-alanyl-D-glutamyl-6-carboxy-L-lysyl-D-alanyl-D-alanine (R04617, EC 6.3.2.10). Catalysed by UDP-N-acetylmuramoyl-tripeptide--D-alanyl-D-alanine ligase: murF (MAIC_33050).
L-Homoserine <=> L-Aspartate 4-semialdehyde. L-Homoserine + NAD+ <=> L-Aspartate 4-semialdehyde + NADH + H+ (R01773, EC 1.1.1.3). Catalysed by homoserine dehydrogenase: MAIC_39510.
L-Homoserine <=> L-Aspartate 4-semialdehyde. L-Homoserine + NADP+ <=> L-Aspartate 4-semialdehyde + NADPH + H+ (R01775, EC 1.1.1.3). Catalysed by homoserine dehydrogenase: MAIC_39510.

## Modules complete in this genome
Lysine biosynthesis, succinyl-DAP pathway, aspartate => lysine (M00016)
